L-proline biosynthesis in Exophiala aquamarina CBS 119918

Class: Amino-acid biosynthesis. Proteins placed by automatic annotation (unreviewed entries).

Sub-pathway: L-glutamate 5-semialdehyde from L-glutamate
Step 2 of 2: glutamate-5-semialdehyde dehydrogenase (EC 1.2.1.41). Genes: A1O9_00657 (A0A072PRF5)
  L-glutamate 5-semialdehyde + phosphate + NADP(+) = L-glutamyl 5-phosphate + NADPH + H(+) [RHEA:19541]

Sub-pathway: L-proline from L-glutamate 5-semialdehyde
Step 1 of 1: pyrroline-5-carboxylate reductase (EC 1.5.1.2). Genes: A1O9_04834 (A0A072PJC0)
  L-proline + NADP(+) = (S)-1-pyrroline-5-carboxylate + NADPH + 2 H(+) [RHEA:14109]

Not placed at a step:
Other members. Genes: A1O9_11430 (A0A072NYU4)
